DUMP biosynthesis in Flavobacterium aquariorum

Class: Pyrimidine metabolism. Proteins placed by automatic annotation (unreviewed entries).

Sub-pathway: dUMP from dCTP (dUTP route)
Step 2 of 2: dUTP diphosphatase (EC 3.6.1.23). Genes: dut (DOS84_01465, A0A2W7TYZ0)
  dUTP + H2O = dUMP + diphosphate + H(+) [RHEA:10248]
